Organism: Amborella trichopoda
Source: MapMan bin assignment (PLAZA 5.0)

Genes assigned to this bin (2):
- ATR0594G066
- ATR0950G002

MapMan bin: RNA biosynthesis > RNA polymerase II-dependent transcription > transcription co-activation > MEDIATOR complex > middle module > component MED4
Identifier: 15.3.4.4.2.1
Parent bin: RNA biosynthesis > RNA polymerase II-dependent transcription > transcription co-activation > MEDIATOR complex > middle module
